Pathway: O-Antigen repeat unit biosynthesis - Streptomyces coeruleorubidus
KEGG pathway scoe00542
Organism: Streptomyces coeruleorubidus (Prokaryotes > Bacteria > Actinomycetota > Streptomyces)
Projected from a reference pathway through KEGG orthologs, so not all of it need apply to this organism.
Class: Metabolism > Glycan biosynthesis and metabolism

Genes:
  CP976_23435: undecaprenyl/decaprenyl-phosphate alpha-N-acetylglucosaminyl 1-phosphate transferase [K02851; EC 2.7.8.33, 2.7.8.35]
  CP976_29485: undecaprenyl/decaprenyl-phosphate alpha-N-acetylglucosaminyl 1-phosphate transferase [K02851; EC 2.7.8.33, 2.7.8.35]
